UDP-N-acetyl-alpha-D-glucosamine biosynthesis in Vreelandella sedimenti

Class: Nucleotide-sugar biosynthesis. Proteins placed by automatic annotation (unreviewed entries).

Sub-pathway: UDP-N-acetyl-alpha-D-glucosamine from N-acetyl-alpha-D-glucosamine 1-phosphate
Step 1 of 1: UDP-N-acetylglucosamine diphosphorylase (EC 2.7.7.23); glucosamine-1-phosphate N-acetyltransferase (EC 2.3.1.157). Genes: glmU (HZU72_05335, A0A7Z0N6E9)
  N-acetyl-alpha-D-glucosamine 1-phosphate + UTP + H(+) = UDP-N-acetyl-alpha-D-glucosamine + diphosphate [RHEA:13509]
  alpha-D-glucosamine 1-phosphate + acetyl-CoA = N-acetyl-alpha-D-glucosamine 1-phosphate + CoA + H(+) [RHEA:13725]
